IMP biosynthesis via de novo pathway in Petrotoga miotherma DSM 10691

Class: Purine metabolism. Proteins placed by automatic annotation (unreviewed entries).

Sub-pathway: 5-amino-1-(5-phospho-D-ribosyl)imidazole-4-carboxamide from 5-amino-1-(5-phospho-D-ribosyl)imidazole-4-carboxylate
Step 1 of 2: phosphoribosylaminoimidazolesuccinocarboxamide synthase (EC 6.3.2.6). Genes: purC (X928_02255, A0A2K1PG94)
  5-amino-1-(5-phospho-D-ribosyl)imidazole-4-carboxylate + L-aspartate + ATP = (2S)-2-[5-amino-1-(5-phospho-beta-D-ribosyl)imidazole-4-carboxamido]succinate + ADP + phosphate + 2 H(+) [RHEA:22628]
Step 2 of 2: adenylosuccinate lyase (EC 4.3.2.2). Genes: X928_06535 (A0A2K1PA85)
  N(6)-(1,2-dicarboxyethyl)-AMP = fumarate + AMP [RHEA:16853]
  (2S)-2-[5-amino-1-(5-phospho-beta-D-ribosyl)imidazole-4-carboxamido]succinate = 5-amino-1-(5-phospho-beta-D-ribosyl)imidazole-4-carboxamide + fumarate [RHEA:23920]

Sub-pathway: IMP from 5-formamido-1-(5-phospho-D-ribosyl)imidazole-4-carboxamide
Step 1 of 1: IMP cyclohydrolase (EC 3.5.4.10); phosphoribosylaminoimidazolecarboxamide formyltransferase (EC 2.1.2.3). Genes: purH (X928_03130, A0A2K1PF02)
  IMP + H2O = 5-formamido-1-(5-phospho-D-ribosyl)imidazole-4-carboxamide [RHEA:18445]
  (6R)-10-formyltetrahydrofolate + 5-amino-1-(5-phospho-beta-D-ribosyl)imidazole-4-carboxamide = 5-formamido-1-(5-phospho-D-ribosyl)imidazole-4-carboxamide + (6S)-5,6,7,8-tetrahydrofolate [RHEA:22192]

Sub-pathway: N(1)-(5-phospho-D-ribosyl)glycinamide from 5-phospho-alpha-D-ribose 1-diphosphate
Step 1 of 2: amidophosphoribosyltransferase (EC 2.4.2.14). Genes: purF (X928_02275, A0A2K1PGB9)
  5-phospho-beta-D-ribosylamine + L-glutamate + diphosphate = 5-phospho-alpha-D-ribose 1-diphosphate + L-glutamine + H2O [RHEA:14905]
Step 2 of 2: phosphoribosylamine--glycine ligase (EC 6.3.4.13). Genes: purD (X928_03120, A0A2K1PEW4)
  5-phospho-beta-D-ribosylamine + glycine + ATP = N(1)-(5-phospho-beta-D-ribosyl)glycinamide + ADP + phosphate + H(+) [RHEA:17453]

Sub-pathway: N(2)-formyl-N(1)-(5-phospho-D-ribosyl)glycinamide from N(1)-(5-phospho-D-ribosyl)glycinamide (10-formyl THF route)
Step 1 of 1: phosphoribosylglycinamide formyltransferase 1 (EC 2.1.2.2). Genes: purN (X928_02285, A0A2K1PGA7)
  N(1)-(5-phospho-beta-D-ribosyl)glycinamide + (6R)-10-formyltetrahydrofolate = N(2)-formyl-N(1)-(5-phospho-beta-D-ribosyl)glycinamide + (6S)-5,6,7,8-tetrahydrofolate + H(+) [RHEA:15053]

Sub-pathway: 5-amino-1-(5-phospho-D-ribosyl)imidazole from N(2)-formyl-N(1)-(5-phospho-D-ribosyl)glycinamide
Step 1 of 2: phosphoribosylformylglycinamidine synthase (EC 6.3.5.3). Genes: purS (X928_02260, A0A2K1PGA5), purL (X928_02270, A0A2K1PGP6)
  N(2)-formyl-N(1)-(5-phospho-beta-D-ribosyl)glycinamide + L-glutamine + ATP + H2O = 2-formamido-N(1)-(5-O-phospho-beta-D-ribosyl)acetamidine + L-glutamate + ADP + phosphate + H(+) [RHEA:17129]
Step 1 of 2: phosphoribosylformylglycinamidine synthase (EC 6.3.5.3); glutaminase (EC 3.5.1.2). Genes: purQ (X928_02265, A0A2K1PGB6)
  N(2)-formyl-N(1)-(5-phospho-beta-D-ribosyl)glycinamide + L-glutamine + ATP + H2O = 2-formamido-N(1)-(5-O-phospho-beta-D-ribosyl)acetamidine + L-glutamate + ADP + phosphate + H(+) [RHEA:17129]
  L-glutamine + H2O = L-glutamate + NH4(+) [RHEA:15889]
Step 2 of 2: phosphoribosylformylglycinamidine cyclo-ligase (EC 6.3.3.1). Genes: purM (X928_02280, A0A2K1PGC7)
  2-formamido-N(1)-(5-O-phospho-beta-D-ribosyl)acetamidine + ATP = 5-amino-1-(5-phospho-beta-D-ribosyl)imidazole + ADP + phosphate + H(+) [RHEA:23032]
